UMP biosynthesis via salvage pathway in Eubucco bourcierii

Class: Pyrimidine metabolism. Proteins placed by automatic annotation (unreviewed entries).

Sub-pathway: UMP from uridine
Step 1 of 1: uridine/cytidine kinase (EC 2.7.1.48). Genes: Uck1 (EUBBOU_R11180, A0A7K8XIE9)
  uridine + ATP = UMP + ADP + H(+) [RHEA:16825]
  cytidine + ATP = CMP + ADP + H(+) [RHEA:24674]
Step 1 of 1: uridine/cytidine kinase (EC 2.7.1.48). Genes: Uckl1_0 (EUBBOU_R00473, A0A7K8XLA8), Uck2 (EUBBOU_R01873, A0A7K8XWW0), Uckl1_1 (EUBBOU_R04011, A0A7K8Y178)
  cytidine + ATP = CMP + ADP + H(+) [RHEA:24674]
  uridine + ATP = UMP + ADP + H(+) [RHEA:16825]

Sub-pathway: uracil from uridine (phosphorylase route)
Step 1 of 1: uridine phosphorylase (EC 2.4.2.3); pyrimidine-nucleoside phosphorylase (EC 2.4.2.2). Genes: Upp2 (EUBBOU_R07069, A0A7K8XGW1)
  uridine + phosphate = alpha-D-ribose 1-phosphate + uracil [RHEA:24388]
